One subsystem of EMBL GEMs Albidovulum xiamenense CGMCC 1 10789, a genome-scale metabolic model of Albidovulum xiamenense CGMCC 1 10789: 105 reactions and 88 genes.
The model file names no subsystems; reactions are grouped by the subsystem or pathway that their identifiers have in BiGG, VMH, KEGG or MetaCyc, so a group may be only a fragment of its pathway.

- (S)-Propane-1,2-diol [extracellular space] <-> (S)-Propane-1,2-diol [cytosol]. S-Propane-1,2-diol facilitated transport, no gene assigned.
- 5-Dehydro-D-gluconate + H+ + NADPH <-> D-Gluconate + NADP+ in the cytosol. 5-dehydro-D-gluconate reductase (EC 1.1.1.69), encoded by WP_092500349.1.
- D-Ribulose 5-phosphate <-> D-Arabinose 5-phosphate in the cytosol. Arabinose-5-phosphate isomerase (EC 5.3.1.13), no gene assigned.
- N-acetylmuramate 6-phosphate + H2O -> N-Acetyl-D-glucosamine 6-phosphate + D-Lactate in the cytosol. N-acetylmuramate 6-phosphate hydrolase (EC 4.2.1.126), encoded by WP_092501300.1.
- N-Acetyl-D-glucosamine 6-phosphate + H2O -> Acetate + D-Glucosamine 6-phosphate in the cytosol. N-acetylglucosamine-6-phosphate deacetylase (EC 3.5.1.25), encoded by WP_092501296.1.
- D-Glyceraldehyde + H+ + NADH <-> Glycerol + NAD+ in the cytosol. Alcohol dehydrogenase (glycerol) (EC 1.1.1.72), encoded by WP_092497715.1 or WP_092501005.1.
- ATP + Glycerol -> ADP + Glycerol 3-phosphate + H+ in the cytosol. Glycerol kinase (EC 2.7.1.30), encoded by WP_092497944.1.
- Glycerol 3-phosphate + NADP+ <-> Dihydroxyacetone phosphate + H+ + NADPH in the cytosol. Glycerol-3-phosphate dehydrogenase (NADP) (EC 1.1.1.94), encoded by WP_092497319.1.
- L-Fuculose 1-phosphate <-> Dihydroxyacetone phosphate + L-Lactaldehyde in the cytosol. L-fuculose 1-phosphate aldolase (EC 4.1.2.17), encoded by WP_092500634.1.
- L-Rhamnulose 1-phosphate <-> Dihydroxyacetone phosphate + L-Lactaldehyde in the cytosol. Rhamnulose-1-phosphate aldolase (EC 4.1.2.19), no gene assigned.
- D-Tagatose 1,6-biphosphate <-> Dihydroxyacetone phosphate + Glyceraldehyde 3-phosphate in the cytosol. Tagatose-bisphosphate aldolase (EC 4.1.2.40), encoded by WP_092500061.1.
- 2-Dehydro-3-deoxy-D-galactonate 6-phosphate <-> Glyceraldehyde 3-phosphate + Pyruvate in the cytosol. 2-dehydro-3-deoxy-6-phosphogalactonate aldolase (EC 4.1.2.55), encoded by WP_092498838.1.
- H2O + L-Lactaldehyde + NAD+ -> 2 H+ + L-Lactate + NADH in the cytosol. Lactaldehyde dehydrogenase (EC 1.2.1.22), encoded by WP_092497715.1 or WP_092498274.1 or WP_092501007.1 or WP_092501035.1.
- NAD+ + Butanol <-> Butanal + H+ + NADH in the cytosol. Alcohol dehydrogenase (butanol) (EC 1.1.1, 1.1.1.-), encoded by WP_092501005.1.
- Butanal + H2O + NAD+ -> Butyrate (n-C4:0) + 2 H+ + NADH in the cytosol. Aldehyde dehydrogenase (butanal, NAD), encoded by WP_092498274.1.
- Butanal + H2O + Ferredoxin (oxidized form 4:2) <-> Butyrate (n-C4:0) + 3 H+ + Ferredoxin (reduced form 4:2) in the cytosol. Butyraldehyde:ferredoxin oxidoreductase, no gene assigned.
- 2-Oxobutanoate + CoA + Ferredoxin (oxidized form 4:2) <-> CO2 + H+ + Propanoyl-CoA + Ferredoxin (reduced form 4:2) in the cytosol. Pyruvate synthase, no gene assigned.
- (S)-3-Methyl-2-oxopentanoate + CoA + Ferredoxin (oxidized form 4:2) <-> CO2 + H+ + 2-Methylbutanoyl-CoA + Ferredoxin (reduced form 4:2) in the cytosol. 3-methyl-2-oxopentanoate dehydrogenase (ferredoxin), no gene assigned.
- Phosphate + Propanoyl-CoA -> CoA + Propanoyl phosphate in the cytosol. Phosphate acetyltransferase (EC 2.3.1.8), encoded by WP_092500662.1.
- ADP + Propanoyl phosphate <-> ATP + Propionate (n-C3:0) in the cytosol. Propionate kinase (EC 2.7.2.15), encoded by WP_092500663.1.
- ATP + CoA + Propionate (n-C3:0) -> ADP + Phosphate + Propanoyl-CoA in the cytosol. Acetate-CoA ligase (ADP-forming) (EC 6.2.1.13), encoded by WP_092499514.1.
- H2O + NAD+ + Phenylacetaldehyde <-> 2 H+ + NADH + Phenylacetic acid in the cytosol. Aldehyde dehydrogenase (phenylacetaldehyde, NAD) (EC 1.2.1.5), encoded by WP_092501035.1.
- ATP + CoA + Phenylacetic acid -> AMP + Phenylacetyl-CoA + Diphosphate in the cytosol. Phenylacetate-CoA ligase (EC 6.2.1.30), encoded by WP_092498356.1 or WP_092500775.1.
- H+ + NADPH + O2 + Phenylacetyl-CoA -> H2O + NADP+ + Ring 1,2-epoxyphenylacetyl-CoA in the cytosol. Ring 1,2-phenylacetyl-CoA epoxidase (NADPH), no gene assigned.
- Ring 1,2-epoxyphenylacetyl-CoA <-> 2-oxepin-2(3H)-ylideneacetyl-CoA in the cytosol. Ring 1,2-epoxyphenylacetyl-CoA isomerase (oxepin-CoA forming), encoded by WP_092499979.1.
- 2-oxepin-2(3H)-ylideneacetyl-CoA + 2 H2O + NADP+ -> 3-oxo-5,6-dehydrosuberyl-CoA + 2 H+ + NADPH in the cytosol. Oxepin-CoA hydrolase/ 3-oxo-5,6-dehydrosuberyl-CoA semialdehyde dehydrogenase (NADP+), encoded by WP_092497183.1.
- 3-oxo-5,6-dehydrosuberyl-CoA + CoA -> 2,3-dehydroadipyl-CoA + Acetyl-CoA in the cytosol. 3-oxo-5,6-dehydrosuberyl-CoA thiolase (EC 2.3.1.223), encoded by WP_092499979.1 and WP_092501161.1.
- 2,3-dehydroadipyl-CoA + H2O <-> (3S)-3-Hydroxyadipyl-CoA in the cytosol. 2,3-dehydroadipyl-CoA hydratase (EC 4.2.1.17), encoded by WP_092498980.1.
- (3S)-3-Hydroxyadipyl-CoA + NAD+ <-> H+ + NADH + 3-Oxoadipyl-CoA in the cytosol. 3-hydroxyadipyl-CoA dehydrogenase (NAD+) (EC 1.1.1.35), no gene assigned.
- H2O + NADP+ + Propanal -> 2 H+ + NADPH + Propionate (n-C3:0) in the cytosol. Aldehyde dehydrogenase (propanal, NADP), encoded by WP_092498274.1.
- Allantoate + 2 H+ + 2 H2O -> CO2 + 2 Ammonium + (-)-Ureidoglycolate in the cytosol. Allantoate amidohydrolase (EC 3.5.3.9), encoded by WP_092497895.1.
- D-Altronate -> 2-Dehydro-3-deoxy-D-gluconate + H2O in the cytosol. Altronate hydrolase (EC 4.2.1.7), encoded by WP_092500560.1.
- 2-Dehydro-3-deoxy-D-gluconate + ATP -> 2-Dehydro-3-deoxy-D-gluconate 6-phosphate + ADP + H+ in the cytosol. 2-dehydro-3-deoxygluconokinase (EC 2.7.1.45), encoded by WP_092500600.1.
- D Arabinose <-> D-Ribulose in the cytosol. L-fucose isomerase (EC 5.3.1.3), encoded by WP_092498280.1.
- L-Arabinose <-> L-Ribulose in the cytosol. L-arabinose isomerase (EC 5.3.1.4), no gene assigned.
- ATP + L-Ribulose -> ADP + H+ + L-Ribulose 5-phosphate in the cytosol. L-ribulokinase (L-ribulose) (EC 2.7.1.16), encoded by WP_092497374.1.
- L-Ribulose 5-phosphate <-> D-Xylulose 5-phosphate in the cytosol. L-ribulose-phosphate 4-epimerase (EC 5.1.3.4), encoded by WP_092500260.1.
- H2O + Cyclic diguanosine monophosphate -> H+ + 5-Phosphoguanylyl(3->5)guanosine in the cytosol. 3,5-cyclic-nucleotide phosphodiesterase, encoded by WP_092497512.1 or WP_092500219.1 or WP_092500453.1 or WP_092501145.1 or WP_092501167.1.
- Cytidine + H2O -> Cytosine + D-Ribose in the cytosol. Cytidine hydrolase (EC 3.2.2.8), encoded by WP_092499409.1.
- ATP + D-Ribose -> ADP + H+ + Alpha-D-Ribose 5-phosphate in the cytosol. Ribokinase (EC 2.7.1.15), encoded by WP_092497394.1 or WP_092500059.1 or WP_092500595.1.
- Alpha-D-Ribose 1-phosphate <-> Alpha-D-Ribose 5-phosphate in the cytosol. Phosphopentomutase (EC 5.4.2, 5.4.2.2, 5.4.2.7), encoded by WP_092498748.1 or WP_092500418.1 or WP_092500626.1.
- 2,4-Dihydroxyhept-2-enedioate -> Pyruvate + Succinic semialdehyde in the cytosol. 2,4-dihydroxyhept-2-ene-1,7-dioic acid aldolase (EC 4.1.2.52), encoded by WP_092500828.1 or (WP_092499130.1 and WP_092500828.1).
- ATP + Deoxyribose -> 2-Deoxy-D-ribose 5-phosphate + ADP + H+ in the cytosol. Deoxyribokinase (EC 2.7.1.15), encoded by WP_092500059.1.
- 2-Deoxy-D-ribose 5-phosphate -> Acetaldehyde + Glyceraldehyde 3-phosphate in the cytosol. Deoxyribose-phosphate aldolase (EC 4.1.2.4), encoded by WP_092497220.1.
- Acetaldehyde + H2O + NAD+ -> Acetate + 2 H+ + NADH in the cytosol. Aldehyde dehydrogenase (acetaldehyde, NAD) (EC 1.2.1.5), encoded by WP_092498274.1 or WP_092498707.1 or WP_092501035.1 or WP_092501268.1.
- Acetaldehyde + H2O + NADP+ -> Acetate + 2 H+ + NADPH in the cytosol. Aldehyde dehydrogenase (acetaldehyde, NADP) (EC 1.2.1.5), encoded by WP_092498274.1 or WP_092501035.1.
- 2-Deoxy-D-ribose 1-phosphate <-> 2-Deoxy-D-ribose 5-phosphate in the cytosol. Phosphopentomutase 2 (deoxyribose) (EC 5.4.2.7), encoded by WP_092500418.1.
- L-Fucose <-> L-fuculose in the cytosol. L-fucose isomerase (EC 5.3.1.3), encoded by WP_092500063.1.
- ATP + L-fuculose -> ADP + L-Fuculose 1-phosphate + H+ in the cytosol. L-fuculokinase (EC 2.7.1.51), no gene assigned.
- D-Galactarate -> 5-Dehydro-4-deoxy-D-glucarate + H2O in the cytosol. Galactarate dehydratase (EC 4.2.1.42), encoded by WP_092500560.1.
- 5-Dehydro-4-deoxy-D-glucarate -> 2-Hydroxy-3-oxopropanoate + Pyruvate in the cytosol. 5-dehydro-4-deoxyglucarate aldolase (EC 4.1.2.20), encoded by WP_092499130.1 or WP_092500828.1.
- Hydroxypyruvate <-> 2-Hydroxy-3-oxopropanoate in the cytosol. Hydroxypyruvate isomerase (EC 5.3.1.22), encoded by WP_092497179.1.
- 2-Hydroxy-3-oxopropanoate + H+ + NADH <-> (R)-Glycerate + NAD+ in the cytosol. Tartronate semialdehyde reductase (EC 1.1.1.60), encoded by WP_092500350.1 or WP_092500754.1 or WP_092501078.1.
- L-Galactonate + NAD+ -> H+ + NADH + D-Tagaturonate in the cytosol. L-galactonate oxidoreductase (EC 1.1.1.), encoded by WP_092499554.1.
- D-Altronate + NAD+ <-> H+ + NADH + D-Tagaturonate in the cytosol. Tagaturonate reductase (EC 1.1.1.58), no gene assigned.
- D-Galactonate -> 2-Dehydro-3-deoxy-D-galactonate + H2O in the cytosol. Galactonate dehydratase (EC 4.2.1.6), encoded by WP_092498838.1 or WP_092498965.1.
- 2-Dehydro-3-deoxy-D-galactonate + ATP -> 2-Dehydro-3-deoxy-D-galactonate 6-phosphate + ADP + H+ in the cytosol. 2-dehydro-3-deoxygalactonokinase (EC 2.7.1.58), encoded by WP_092498840.1.
- H2O + Melibiose -> D-Galactose + D-Glucose in the cytosol. A-galactosidase (melibiose) (EC 3.2.1.22), encoded by WP_092498844.1.
- ATP + D-Galactose <-> ADP + Alpha-D-Galactose 1-phosphate + H+ in the cytosol. Galactokinase (EC 2.7.1.6), no gene assigned.
- Alpha-D-Galactose 1-phosphate + UDPglucose <-> D-Glucose 1-phosphate + UDPgalactose in the cytosol. UDPglucose--hexose-1-phosphate uridylyltransferase (EC 2.7.7.12), no gene assigned.
- D-Glucose 1-phosphate <-> D-Glucose 6-phosphate in the cytosol. Phosphoglucomutase (EC 5.4.2.5), encoded by WP_092498748.1 or WP_092499215.1 or WP_092500391.1.
- UDPglucose <-> UDPgalactose in the cytosol. UDPglucose 4-epimerase (EC 5.1.3.2), encoded by WP_092499070.1 or WP_092500284.1 or WP_092500358.1 or WP_092501363.1.
- D-Glucose <-> D-Fructose in the cytosol. Xylose isomerase (EC 5.3.1.5), encoded by WP_092500620.1.
- ATP + D-Fructose -> ADP + D-Fructose 6-phosphate + H+ in the cytosol. Hexokinase (D-fructose:ATP) (EC 2.7.1.4), encoded by WP_092497783.1.
- Galactitol 1-phosphate + NAD+ <-> H+ + NADH + D-Tagatose 6-phosphate in the cytosol. Galactitol-1-phosphate dehydrogenase (EC 1.1.1.251, 1.1.1.), encoded by WP_092499554.1.
- ATP + D-Tagatose 6-phosphate -> ADP + H+ + D-Tagatose 1,6-biphosphate in the cytosol. Phosphofructokinase (EC 2.7.1.56), encoded by WP_092500479.1.
- D-Glucuronate <-> D-Fructuronate in the cytosol. Glucuronate isomerase (D-glucuronate) (EC 5.3.1.12), no gene assigned.
- D-Mannonate + NAD+ <-> D-Fructuronate + H+ + NADH in the cytosol. Mannonate oxidoreductase (EC 1.1.1.57), encoded by WP_092500857.1.
- H+ + Hydroxypyruvate + NADH -> (R)-Glycerate + NAD+ in the cytosol. Hydroxypyruvate reductase (NADH) (EC 1.1.1.81), encoded by WP_092497046.1 or WP_092497617.1 or WP_092500065.1 or WP_092500470.1.
- H+ + Hydroxypyruvate + NADPH -> (R)-Glycerate + NADP+ in the cytosol. Hydroxypyruvate reductase (NADPH) (EC 1.1.1.81), encoded by WP_092500470.1.
- Myo-Inositol + NADP+ <-> H+ + NADPH + 2-Inosose in the cytosol. Ketoinositol reductase, encoded by WP_092499102.1.
- H2O + Lactose -> D-Galactose + D-Glucose in the cytosol. B-galactosidase (EC 3.2.1.23), encoded by WP_092498836.1.
- D-Malate + NAD+ -> CO2 + NADH + Pyruvate in the cytosol. Malate decarboxylating oxidoreductase (decarboxylating) (EC 1.1.1.83), encoded by WP_092500461.1.
- 2-Methylcitrate -> Cis-2-Methylaconitate + H2O in the cytosol. 2-methylcitrate dehydratase (EC 4.2.1.79), no gene assigned.
- Cis-2-Methylaconitate + H2O <-> Methylisocitrate in the cytosol. 2-methylisocitrate dehydratase (EC 4.2.1.99), encoded by WP_092501257.1.
- H2O + Maltoheptaose -> D-Glucose + Maltohexaose in the cytosol. Maltodextrin glucosidase (maltoheptaose) (EC 3.2.1.20), encoded by WP_092500232.1.
- H2O + Maltohexaose -> D-Glucose + Maltopentaose in the cytosol. Maltodextrin glucosidase (maltohexaose) (EC 3.2.1.20), encoded by WP_092500232.1.
- H2O + Maltopentaose -> D-Glucose + Maltotetraose in the cytosol. Maltodextrin glucosidase (maltopentaose) (EC 3.2.1.74), encoded by WP_092500232.1.
- H2O + Maltotetraose -> D-Glucose + Maltotriose in the cytosol. Maltodextrin glucosidase (maltotetraose), encoded by WP_092500232.1.
- H2O + Maltotriose -> D-Glucose + Maltose in the cytosol. Maltodextrin glucosidase (maltotriose) (EC 3.2.1.20), encoded by WP_092500232.1.
- Trehalose <-> Maltose in the cytosol. Maltose trehalose isomerase (EC 5.4.99.16), no gene assigned.
- Succinyl-CoA -> (S)-Methylmalonyl-CoA in the cytosol. Methylmalonyl-CoA mutase, encoded by WP_092498944.1.
- H+ + (S)-Methylmalonyl-CoA -> CO2 + Propanoyl-CoA in the cytosol. Methylmalonyl-CoA decarboxylase (EC 4.1.1.9), no gene assigned.
- (R)-Methylmalonyl-CoA <-> (S)-Methylmalonyl-CoA in the cytosol. Methylmalonyl-CoA epimerase (EC 5.1.99.1), encoded by WP_092497042.1 or WP_092500550.1.
- Succinyl-CoA -> (R)-Methylmalonyl-CoA in the cytosol. Methylmalonyl-CoA mutase (EC 5.4.99.2), encoded by WP_092498944.1.
- D-Mannonate -> 2-Dehydro-3-deoxy-D-gluconate + H2O in the cytosol. D-mannonate hydrolyase (EC 4.2.1.8), no gene assigned.
- H2O + 2-Oxopent-4-enoate -> 4-Hydroxy-2-oxopentanoate in the cytosol. 2-oxopent-4-enoate hydratase (EC 4.2.1.80), no gene assigned.
- 2-Phosphoglycolate + H2O -> Glycolate + Phosphate in the cytosol. Phosphoglycolate phosphatase (EC 3.1.3.18), encoded by WP_092498336.1 or WP_092499486.1 or WP_092500702.1.
- Glycolate + Ubiquinone-8 -> Glyoxylate + Ubiquinol-8 in the cytosol. Glycolate oxidase, encoded by (WP_092497163.1 and WP_092497165.1) or (WP_092497163.1 and WP_092497165.1 and WP_092497167.1).
- Glycolate + Menaquinone 8 -> Glyoxylate + Menaquinol 8 in the cytosol. Glycolate oxidase, encoded by (WP_092497163.1 and WP_092497165.1) or (WP_092497163.1 and WP_092497165.1 and WP_092497167.1).
- 2-Demethylmenaquinone 8 + Glycolate -> 2-Demethylmenaquinol 8 + Glyoxylate in the cytosol. Glycolate oxidase, encoded by (WP_092497163.1 and WP_092497165.1) or (WP_092497163.1 and WP_092497165.1 and WP_092497167.1).
- D-Mannose 1-phosphate <-> D-Mannose 6-phosphate in the cytosol. Phosphomannomutase (EC 5.4.2.8), encoded by WP_092498748.1.
- L-Rhamnose <-> L-Rhamnulose in the cytosol. L-rhamnose isomerase (EC 5.3.1.14), encoded by WP_092500783.1.
- ATP + L-Rhamnulose -> ADP + H+ + L-Rhamnulose 1-phosphate in the cytosol. Rhamnulokinase (EC 2.7.1.5), no gene assigned.
- H2O + Sucrose -> D-Fructose + D-Glucose in the cytosol. Sucrose hydrolyzing enzyme (EC 3.2.1.48), encoded by WP_092500232.1.
- H2O + Alpha,alpha'-Trehalose 6-phosphate -> D-Glucose 6-phosphate + D-Glucose in the cytosol. Trehalose-6-phosphate hydrolase (EC 3.2.1.93), encoded by WP_092500232.1.
- H2O + Uridine -> D-Ribose + Uracil in the cytosol. Uridine hydrolase (EC 3.2.2.3), encoded by WP_092499409.1.
- D-Xylose <-> D-Xylulose in the cytosol. Xylose isomerase (EC 5.3.1.5), encoded by WP_092500620.1.
- ATP + D-Xylulose -> ADP + H+ + D-Xylulose 5-phosphate in the cytosol. Xylulokinase (EC 2.7.1.17), encoded by WP_092500619.1.
- Formyl-CoA + Oxalate <-> Formate + Oxalyl-CoA in the cytosol. Formyl-CoA Transferase (EC 2.8.3.16), encoded by WP_092497833.1.
- H+ + Oxalyl-CoA -> CO2 + Formyl-CoA in the cytosol. Oxalyl-CoA decarboxylase (EC 4.1.1.8), no gene assigned.
- Gamma-glutamyl-gamma-butyraldehyde + H2O + NADP+ <-> Gamma-glutamyl-gamma aminobutyric acid + 2 H+ + NADPH in the cytosol. Gamma-glutamyl-gamma aminobutyric acid dehydrogenase (EC 1.2.1.-), encoded by WP_092501035.1.
- Gamma-glutamyl-gamma aminobutyric acid + H2O -> 4-Aminobutanoate + L-Glutamate in the cytosol. Gamma-glutamyl-gamma-aminobutyric acid hydrolase (EC 3.5.1.94), encoded by WP_092499920.1.
- ATP + L-Glutamate + Putrescine -> ADP + Gamma-glutamyl-putrescine + H+ + Phosphate in the cytosol. Gamma glutamyl putrescine synthase (EC 6.3.1.11), encoded by WP_092499037.1.
- Gamma-glutamyl-putrescine + H2O + O2 -> Gamma-glutamyl-gamma-butyraldehyde + Hydrogen peroxide + Ammonium in the cytosol. Gamma glutamyl putrescine oxidase, encoded by WP_092499034.1.

Genes: WP_092500349.1, WP_092499514.1, WP_092501300.1, WP_092501296.1, WP_092497715.1, WP_092501005.1, WP_092501035.1, WP_092498274.1, WP_092498707.1, WP_092501268.1, WP_092497895.1, WP_092500560.1, WP_092498280.1, WP_092497512.1, WP_092500219.1, WP_092500453.1, WP_092501145.1, WP_092501167.1, WP_092499409.1, WP_092498840.1, WP_092500600.1, WP_092498838.1, WP_092498980.1, WP_092500828.1, WP_092499130.1, WP_092500059.1, WP_092497220.1, WP_092500063.1, WP_092500634.1, WP_092497833.1, WP_092497319.1, WP_092499554.1, WP_092498965.1, WP_092498844.1, WP_092499920.1, WP_092499034.1, WP_092499037.1, WP_092497163.1, WP_092497165.1, WP_092497167.1, WP_092497944.1, WP_092497783.1, WP_092497179.1, WP_092497046.1, WP_092497617.1, WP_092500065.1, WP_092500470.1, WP_092499102.1, WP_092498836.1, WP_092501007.1, WP_092500461.1, WP_092500857.1, WP_092501257.1, WP_092500232.1, WP_092497042.1, WP_092500550.1, WP_092498944.1, WP_092497183.1, WP_092499979.1, WP_092501161.1, WP_092498356.1, WP_092500775.1, WP_092500479.1, WP_092498336.1, WP_092499486.1, WP_092500702.1, WP_092498748.1, WP_092499215.1, WP_092500391.1, WP_092500663.1, WP_092500418.1, WP_092500626.1, WP_092500662.1, WP_092497394.1, WP_092500595.1, WP_092497374.1, WP_092500260.1, WP_092500783.1, WP_092500061.1, WP_092500350.1, WP_092500754.1, WP_092501078.1, WP_092499070.1, WP_092500284.1, WP_092500358.1, WP_092501363.1, WP_092500620.1, WP_092500619.1

Subsystem: Alternate Carbon Metabolism